# Solute transport > primary active transport > P-type ATPase superfamily > group-P5 ATPase activities

Organism: Solanum tuberosum
Source: MapMan bin assignment (Mercator4 v7, UniTato)

Solute transport > primary active transport > P-type ATPase superfamily > group-P5 ATPase activities > cation-transporting ATPase *(MIA) (1):
- Soltu.DM.01G036000

Identifier: 24.1.2.5
Parent bin: Solute transport > primary active transport > P-type ATPase superfamily
Child terms with annotated genes: Solute transport > primary active transport > P-type ATPase superfamily > group-P5 ATPase activities > cation-transporting ATPase *(MIA) (1)
